Exchange and demand reactions in Wohlfahrtiimonas chitiniclastica BM Y
Subsystem of EMBL GEMs Wohlfahrtiimonas chitiniclastica BM Y, a genome-scale metabolic model of Wohlfahrtiimonas chitiniclastica BM Y. It holds 127 reactions.

Boundary reactions, extracellular space, both ways: H2O; H+; 2-Phosphoglycolate; L-Leucine; 3 Hydroxyphenylacetic acid; L-alanine-D-glutamate-meso-2,6-diaminoheptanedioate; 4-Hydroxybenzoate; L-Alanine; Chloride; 5-Methylthio-D-ribose; 4-Aminobutanoate; Acetaldehyde; Acetate; Choline; Phosphate; Ammonium; Adenine; 2-Oxoglutarate; L-Malate; D-Alanyl-D-alanine; L-Asparagine; D-Alanine; L-Glutamine; L-Serine; L-Threonine; L-Arginine; Fe3+; L-Lysine; Ornithine; L-Phenylalanine; Potassium; L-Proline; Methanol; Butyrate (n-C4:0); Benzoate; Calcium; Magnesium; Mn2+; Co2+; Zinc; Succinate; Formate; Cold adapted KDO(2)-lipid (A); CO2; Cu2+; O2; L-Glutamate; Dodecanoate (n-C12:0); 2-Dehydro-3-deoxy-D-gluconate; Hexadecenoate (n-C16:1); Tetradecanoate (n-C14:0); Ethanol; H2; Fe2+; Enterochelin; Fe-enterobactin; D-Fructose; Fumarate; Sn-Glycero-3-phosphoethanolamine; Galactitol; D-Glucuronate; Beta-1,3/1,4-glucan (Barley, n=6, Glc beta1->3,4 Glc); Glycerol 3-phosphate; D-Glyceraldehyde; Glycine betaine; Glycerol; 4-Amino-4-deoxy-L-arabinose modified core oligosaccharide lipid A (G. metallireducens, variant 1); Guanine; Hydrogen sulfide; L-Histidine; L-Homoserine; 4-Hydroxyphenylacetate; Hypoxanthine; L-Isoleucine; KDO(2)-lipid IV(A); KDO(2)-lipid (A); Lipoate; L-Lactate; Two linked disacharide pentapeptide murein units (uncrosslinked, middle of chain); Two disacharide linked murein units, pentapeptide crosslinked tetrapeptide (A2pm->D-ala) (middle of chain); Three disacharide linked murein units (pentapeptide crosslinked tetrapeptide (A2pm->D-ala) tetrapeptide corsslinked tetrapeptide (A2pm->D-ala)) (middle of chain); Two disacharide linked murein units, tetrapeptide corsslinked tetrapeptide (A2pm->D-ala) (middle of chain); Three disacharide linked murein units (tetrapeptide crosslinked tetrapeptide (A2pm->D-ala) & tetrapeptide corsslinked tetrapeptide (A2pm->D-ala)) (middle of chain); Two linked disacharide pentapeptide and tetrapeptide murein units (uncrosslinked, middle of chain); Two linked disacharide tetrapeptide murein units (uncrosslinked, middle of chain); Two linked disacharide tetrapeptide and tripeptide murein units (uncrosslinked, middle of chain); Two linked disacharide pentapeptide and tripeptide murein units (uncrosslinked, middle of chain); L-Methionine; L methionine R oxide; Molybdate; Nicotinate; NMN; Nitrite; N Ribosylnicotinamide C11H15N2O5; Nitrate; Oxaloacetate; Undecaprenyl diphosphate galactose-rhamnose-mannose-abequose-acetyl; Phenylacetic acid; (R)-Pantothenate; Propionate (n-C3:0); L-Prolinylglycine; Putrescine; Pyruvate; Sulfate; Urate; L-Tryptophan; L-Tyrosine; L-Valine; Spermidine; Urea; Salmochelin-S4-Fe-III; Salmochelin-S4; D-Sorbitol; Sulfur; Thiamin; Thymine; Toluene; Thiosulfate; Uracil; Xanthine.

Boundary reactions, cytosol, leaves the system: 2-Octaprenyl-6-hydroxyphenol; P-Cresol; 5'-deoxyribose; Bis-molybdopterin guanine dinucleotide; Heme O; Lipoate (protein bound); (2R,4S)-2-methyl-2,3,3,4-tetrahydroxytetrahydrofuran.